vitamin E biosynthesis (tocopherols)

Organism: Rosa chinensis
Source: RchinensisCyc enzyme list, placed on PMN pathways by enzyme name (computationally predicted pathway/genome database)

Reactions in order:
1. 3-(4-hydroxyphenyl)pyruvate + dioxygen => CO2 + homogentisate (EC 1.13.11.27; 4-HYDROXYPHENYLPYRUVATE-DIOXYGENASE-RXN)
   enzyme: 4-hydroxyphenylpyruvate dioxygenase, encoded by RcHm_v2.0_Chr2g0152131, RcHm_v2.0_Chr2g0152141
2. H+ + homogentisate + phytyl diphosphate => 2-methyl-6-phytyl-1,4-benzoquinol + CO2 + diphosphate (EC 2.5.1.115; RXN-2541)
   enzyme: homogentisate phytyltransferase, encoded by RcHm_v2.0_Chr3g0477931, RcHm_v2.0_Chr4g0401151
3. S-adenosyl-L-methionine + 2-methyl-6-phytyl-1,4-benzoquinol => H+ + 2,3-dimethyl-6-phytyl-1,4-benzoquinol + S-adenosyl-L-homocysteine (EC 2.1.1.295; RXN-2542)
   enzyme: 2-methyl-6-phytyl-1,4-benzoquinone methyltransferase, encoded by RcHm_v2.0_Chr6g0289771, RcHm_v2.0_Chr4g0388681, RcHm_v2.0_Chr4g0388811
4. 2,3-dimethyl-6-phytyl-1,4-benzoquinol => γ-tocopherol (EC 5.5.1.24; RXN-2543)
   enzyme: gamma-tocopherol cyclase, encoded by RcHm_v2.0_Chr6g0306001
5. S-adenosyl-L-methionine + γ-tocopherol => H+ + S-adenosyl-L-homocysteine + α-tocopherol (EC 2.1.1.95; TOCOPHEROL-O-METHYLTRANSFERASE-RXN)
   enzyme: gamma-tocopherol methyltransferase, encoded by RcHm_v2.0_Chr5g0034841, RcHm_v2.0_Chr3g0472061
6. 2-methyl-6-phytyl-1,4-benzoquinol => δ-tocopherol (EC 5.5.1.24; RXN-2561)
   enzyme: delta-tocopherol cyclase, encoded by RcHm_v2.0_Chr6g0306001
   follows step 2
7. S-adenosyl-L-methionine + δ-tocopherol => H+ + β-tocopherol + S-adenosyl-L-homocysteine (EC 2.1.1.95; RXN-2562)
   enzyme: delta-tocopherol methyltransferase, encoded by RcHm_v2.0_Chr5g0034841, RcHm_v2.0_Chr3g0472061

Genes (10): RcHm_v2.0_Chr2g0152131, RcHm_v2.0_Chr2g0152141, RcHm_v2.0_Chr3g0477931, RcHm_v2.0_Chr4g0401151, RcHm_v2.0_Chr6g0289771, RcHm_v2.0_Chr4g0388681, RcHm_v2.0_Chr4g0388811, RcHm_v2.0_Chr6g0306001, RcHm_v2.0_Chr5g0034841, RcHm_v2.0_Chr3g0472061

Identifier: PWY-1422
Synonyms: tocopherol biosynthesis
Pathway class: Vitamin Biosynthesis; Quinol and Quinone Biosynthesis
Evidence in the reference record: computational

Summary (from the reference record of this pathway):
Vitamin E refers to a collection of tocopherols including alpha-, beta-, gamma-, and delta-tocopherols which differ only in the number and position of methyl groups on the chromanol ring. Tocopherols are essential dietary components for humans and animals and act primarily as antioxidants. As for plants, they are proposed to be involved in the protection of chloroplast lipids and chlorophylls against oxidative damages. Alpha-tocopherol has been shown with the highest vitamin E activity. Tocopherols are synthesized only by photosynthetic organisms. Genes of all the pathway enzymes have been cloned from Arabidopsis.
